# Riboflavin metabolism - Phycobium rhodophyticola
KEGG pathway prhd00740
Organism: Phycobium rhodophyticola (Prokaryotes > Bacteria > Alphaproteobacteria > Phycobium)
Genes are placed on KEGG's reference pathway by orthology. The organism may not use every step.
Only part of this genome's gene assignments is listed here.
Class: Metabolism > Metabolism of cofactors and vitamins

## Reactions
- GTP => 2,5-Diamino-6-(5-phospho-D-ribosylamino)pyrimidin-4(3H)-one. GTP + 4 H2O <=> Formate + 2,5-Diamino-6-(5-phospho-D-ribosylamino)pyrimidin-4(3H)-one + 2 Orthophosphate (R00425, EC 3.5.4.25). Catalysed by 3,4-dihydroxy 2-butanone 4-phosphate synthase / GTP cyclohydrolase II: ribB (N4R57_06325).
- D-Ribulose 5-phosphate => L-3,4-Dihydroxybutan-2-one 4-phosphate. D-Ribulose 5-phosphate <=> L-3,4-Dihydroxybutan-2-one 4-phosphate + Formate (R07281, EC 4.1.99.12). Catalysed by 3,4-dihydroxy 2-butanone 4-phosphate synthase / GTP cyclohydrolase II: ribB.
